A KEGG organism pathway
Organism: Aeribacillus composti (Prokaryotes > Bacteria > Bacilli > Aeribacillus)
The steps and any description are KEGG's general ones. This genome's genes are matched to them by orthology.

Reaction sequence 1:
1. L-Aspartate => Iminoaspartate. L-Aspartate + Oxygen <=> Iminoaspartate + Hydrogen peroxide (R00481, EC 1.4.3.16). Catalysed by L-aspartate oxidase: nadB (RI196_13340).
2. Iminoaspartate => Quinolinate. Quinolinate + 2 H2O + Orthophosphate <=> Iminoaspartate + Glycerone phosphate (R04292, EC 2.5.1.72). Catalysed by quinolinate synthase: nadA (RI196_13330).
3. Quinolinate => Nicotinate D-ribonucleotide. Nicotinate D-ribonucleotide + Diphosphate + CO2 <=> Quinolinate + 5-Phospho-alpha-D-ribose 1-diphosphate (R03348, EC 2.4.2.19). Catalysed by nicotinate-nucleotide pyrophosphorylase (carboxylating): nadC (RI196_13335).
4. Nicotinate D-ribonucleotide <=> Deamino-NAD+. ATP + Nicotinate D-ribonucleotide <=> Diphosphate + Deamino-NAD+ (R03005, EC 2.7.7.18). Catalysed by nicotinate-nucleotide adenylyltransferase: RI196_13060.
5. Deamino-NAD+ => NAD+. ATP + Deamino-NAD+ + Ammonia <=> AMP + Diphosphate + NAD+ (R00189, EC 6.3.1.5). Catalysed by NAD+ synthase: nadE (RI196_13320).

Further reactions:
Succinate semialdehyde => Succinate. Succinate semialdehyde + NAD+ + H2O <=> Succinate + NADH + H+ (R00713, EC 1.2.1.16). Catalysed by succinate-semialdehyde dehydrogenase / glutarate-semialdehyde dehydrogenase: RI196_17125, RI196_02970.
Succinate semialdehyde => Succinate. Succinate semialdehyde + NADP+ + H2O <=> Succinate + NADPH + H+ (R00714, EC 1.2.1.16, 1.2.1.79). Catalysed by succinate-semialdehyde dehydrogenase / glutarate-semialdehyde dehydrogenase: RI196_17125, RI196_02970.
Nicotinate D-ribonucleotide <=> Nicotinate. Nicotinate D-ribonucleotide + Diphosphate + ADP + Orthophosphate <=> Nicotinate + 5-Phospho-alpha-D-ribose 1-diphosphate + ATP + H2O + H+ (R01724, EC 6.3.4.21). Catalysed by nicotinate phosphoribosyltransferase: RI196_17835.
Nicotinate D-ribonucleotide => Nicotinate D-ribonucleoside. Nicotinate D-ribonucleotide + H2O <=> Nicotinate D-ribonucleoside + Orthophosphate (R03346, EC 3.1.3.5). Catalysed by 5'/3'-nucleotidase: surE (RI196_02370).
Nicotinate D-ribonucleoside <=> Nicotinate. Nicotinate D-ribonucleoside + Orthophosphate <=> Nicotinate + alpha-D-Ribose 1-phosphate + H+ (R02295, EC 2.4.2.1). Catalysed by purine-nucleoside phosphorylase: RI196_12080; purine-nucleoside phosphorylase: deoD (RI196_08320).
Nicotinamide D-ribonucleotide <=> NAD+. ATP + Nicotinamide D-ribonucleotide <=> Diphosphate + NAD+ (R00137, EC 2.7.7.18). Catalysed by nicotinate-nucleotide adenylyltransferase: RI196_13060.
NAD+ => NADP+. ATP + NAD+ <=> ADP + NADP+ (R00104, EC 2.7.1.23). Catalysed by NAD+ kinase: RI196_13990, RI196_05520.
NAD+ => Nicotinamide. NAD+ + Histone N6-acetyl-L-lysine + H2O <=> Nicotinamide + Histone-L-lysine + O-Acetyl-ADP-ribose + H+ (R10633, EC 2.3.1.286). Catalysed by NAD-dependent protein deacetylase/lipoamidase: RI196_07995.
NAD+ => Nicotinamide. NAD+ + Protein N6-acetyl-L-lysine + H2O <=> Nicotinamide + Protein lysine + O-Acetyl-ADP-ribose + H+ (R10634, EC 2.3.1.286). Catalysed by NAD-dependent protein deacetylase/lipoamidase: RI196_07995.
Nicotinamide D-ribonucleotide => Nicotinamide-beta-riboside. Nicotinamide D-ribonucleotide + H2O <=> Nicotinamide-beta-riboside + Orthophosphate (R02323, EC 3.1.3.5). Catalysed by 5'/3'-nucleotidase: surE.
Nicotinamide-beta-riboside <=> Nicotinamide. Nicotinamide-beta-riboside + Orthophosphate <=> Nicotinamide + alpha-D-Ribose 1-phosphate (R02294, EC 2.4.2.1). Catalysed by purine-nucleoside phosphorylase: RI196_12080; purine-nucleoside phosphorylase: deoD.

This pathway is Nicotinate and nicotinamide metabolism - Aeribacillus composti.
KEGG pathway acop00760
Class: Metabolism > Metabolism of cofactors and vitamins

Modules complete in this genome:
NAD biosynthesis, aspartate => quinolinate => NAD (M00115)
